Organism: Triticum aestivum
Source: MapMan bin assignment (PLAZA 5.0)

Genes assigned to this bin (29):
- LOC123045928 (heat shock cognate 70 kDa protein 2)
- LOC123059094 (heat shock 70 kDa protein 4)
- LOC123071367 (heat shock cognate 70 kDa protein)
- LOC123079697 (heat shock cognate 70 kDa protein)
- LOC123079701 (heat shock cognate 70 kDa protein)
- LOC123085453 (heat shock cognate 70 kDa protein 2)
- LOC123085462 (heat shock cognate 70 kDa protein)
- LOC123086265 (heat shock 70 kDa protein 1)
- LOC123091767 (heat shock cognate 70 kDa protein 2)
- LOC123092582 (heat shock cognate 70 kDa protein)
- LOC123092591 (heat shock cognate 70 kDa protein 2)
- LOC123092951 (heat shock 70 kDa protein 8)
- LOC123096801 (heat shock cognate 70 kDa protein 2)
- LOC123097885 (heat shock cognate 70 kDa protein)
- LOC123097895 (heat shock cognate 70 kDa protein 2)
- LOC123102473 (heat shock cognate 70 kDa protein 2)
- LOC123110693 (heat shock cognate 70 kDa protein 2)
- LOC123111177 (heat shock cognate 70 kDa protein 2)
- LOC123113989 (heat shock 70 kDa protein 1)
- LOC123119701 (heat shock cognate 70 kDa protein 2)
- LOC123123493 (heat shock cognate 70 kDa protein 2)
- LOC123128616 (heat shock cognate 70 kDa protein 2)
- LOC123135982 (heat shock 70 kDa protein 4)
- LOC123138493 (heat shock cognate 70 kDa protein 2)
- LOC123145747 (heat shock cognate 70 kDa protein 2)
- LOC542817 (heat shock cognate 70 kDa protein 2)
- LOC542820 (heat shock 70 kDa protein 4)
- TraesCS4A03G0131800
- TraesCS4D03G0585100

MapMan bin: Protein homeostasis > protein quality control > cytosolic  Hsp70 chaperone system > chaperone (Hsp70)
Identifier: 19.1.5.1
Parent bin: Protein homeostasis > protein quality control > cytosolic  Hsp70 chaperone system
